EMBL GEMs Mycoplasma leonicaptivi ATCC 49890: Sterol Biosynthesis
Organism: Mycoplasma leonicaptivi ATCC 49890
3 reactions.
The model file names no subsystems; reactions are grouped by the subsystem or pathway that their identifiers have in BiGG, VMH, KEGG or MetaCyc, so a group may be only a fragment of its pathway.

1. Mevalonate kinase  gtp, EC 2.7.1.36
   GTP + R Mevalonate => GDP + H+ + R 5 Phosphomevalonate  (cytosol)

2. Phosphomevalonate kinase, EC 2.7.4.2
   ATP + R 5 Phosphomevalonate => ADP + R 5 Diphosphomevalonate  (cytosol)

3. Diphosphomevalonate decarboxylase, EC 4.1.1.33
   ATP + R 5 Diphosphomevalonate => ADP + CO2 + Isopentenyl diphosphate + Phosphate  (cytosol)